Organism: Nocardioides albus. Proteins placed by automatic annotation (unreviewed entries).

Sub-pathway: sirohydrochlorin from precorrin-2
Step 1 of 1: precorrin-2 dehydrogenase (EC 1.3.1.76). Genes: FHS12_002465 (A0A7W5F8Z0)
  precorrin-2 + NAD(+) = sirohydrochlorin + NADH + 2 H(+) [RHEA:15613]

Pathway: siroheme biosynthesis (porphyrin-containing compound metabolism) in Nocardioides albus.
